Organism: Photobacterium profundum SS9, genome GCF_000196255.1 (Gammaproteobacteria); 8 of 9 orthologous groups of one pathway present.

- SecA, Preprotein translocase subunit SecA (COG0653): PBPR_RS16310 (WP_011219768.1, 910 aa)
- SecB, Preprotein translocase subunit SecB (COG1952): PBPR_RS01160 (WP_011217041.1, 157 aa)
- SecE, Preprotein translocase subunit SecE (COG0690): PBPR_RS17440 (WP_011219963.1, 125 aa)
- SecG, Protein translocase subunit SecG (COG1314): PBPR_RS03090 (WP_011217380.1, 111 aa)
- SecY, Preprotein translocase subunit SecY (COG0201): PBPR_RS01740 (WP_011217144.1, 438 aa)
- Srp, Signal recognition particle GTPase Srp/Ffh (COG0541): PBPR_RS15475 (WP_011219630.1, 455 aa)
- FtsY, Signal recognition particle GTPase FtsY (COG0552): PBPR_RS00780 (WP_011216970.1, 427 aa)
- YidC, Membrane protein insertase Oxa1/YidC/SpoIIIJ (COG0706): PBPR_RS00015 (WP_011216839.1, 538 aa)
Not found in this genome: Oxa1 (COG1422)

Pathway or system: Sec pathway.
